Gluconeogenesis in Keratinibaculum paraultunense

Class: Carbohydrate biosynthesis. Proteins placed by automatic annotation (unreviewed entries).

Member: pyruvate, water dikinase (EC 2.7.9.2). Genes: EDD65_10430 (A0A4R3KXD5)
  pyruvate + ATP + H2O = phosphoenolpyruvate + AMP + phosphate + 2 H(+) [RHEA:11364]
Member: glucose-6-phosphate isomerase (EC 5.3.1.9). Genes: pgi (EDD65_10942, A0A4V2UTW3)
  alpha-D-glucose 6-phosphate = beta-D-fructose 6-phosphate [RHEA:11816]
Member: triose-phosphate isomerase (EC 5.3.1.1). Genes: tpiA (EDD65_103103, A0A4R3L1A6)
  D-glyceraldehyde 3-phosphate = dihydroxyacetone phosphate [RHEA:18585]
Member: L-serine ammonia-lyase (EC 4.3.1.17). Genes: EDD65_11150 (A0A4R3KSI7)
  L-serine = pyruvate + NH4(+) [RHEA:19169]
